Organism: Hoylesella buccalis ATCC 35310. Proteins placed by automatic annotation (unreviewed entries).

Sub-pathway: adenosylcobalamin from cob(II)yrinate a,c-diamide
Step 2 of 7: corrinoid adenosyltransferase (EC 2.5.1.17). Genes: HMPREF0650_1725 (D1W5S6)
  2 cob(II)yrinate a,c diamide + reduced [electron-transfer flavoprotein] + 2 ATP = 2 adenosylcob(III)yrinate a,c-diamide + 2 triphosphate + oxidized [electron-transfer flavoprotein] + 3 H(+) [RHEA:11528]
  2 cob(II)alamin + reduced [electron-transfer flavoprotein] + 2 ATP = 2 adenosylcob(III)alamin + 2 triphosphate + oxidized [electron-transfer flavoprotein] + 3 H(+) [RHEA:28671]

Pathway: adenosylcobalamin biosynthesis (cofactor biosynthesis) in Hoylesella buccalis ATCC 35310.
